Pentose and glucuronate interconversions in unclassified Parabacteroides (metagenomic species pangenome msp_0528)
Subsystem of Gut microbiome atlas model msp_0528, a genome-scale metabolic model of unclassified Parabacteroides (metagenomic species pangenome msp_0528). It holds 15 reactions.
The model file names no subsystems; reactions are grouped by the subsystem or pathway that their identifiers have in BiGG, VMH, KEGG or MetaCyc, so a group may be only a fragment of its pathway.

1. UDPglucose:NAD+ oxidoreductase (rxn00211), EC 1.1.1.22
   H2O + 2 NAD + UDP-glucose => 2 NADH + 3 H+ + UDPglucuronate  (cytosol)

2. D-xylose:NADP+ 1-oxidoreductase (rxn01042), EC 1.1.1.179
   NADP + Xylose <=> NADPH + H+ + D-Xylonolactone  (cytosol)

3. D-Xylose ketol-isomerase (rxn01044), EC 5.3.1.5
   Xylose <=> D-Lyxulose  (cytosol)

4. ATP:D-xylulose 5-phosphotransferase (rxn01199), EC 2.7.1.17
   ATP + D-Lyxulose => ADP + D-Xylulose5-phosphate  (cytosol)

5. L-ribulose-5-phosphate 4-epimerase (rxn04082), EC 5.1.3.4
   L-ribulose-5-phosphate <=> D-Xylulose5-phosphate  (cytosol)

6. ATP:D-ribulose 5-phosphotransferase (rxn01114), EC 2.7.1.16, 2.7.1.47
   ATP + D-Ribulose => ADP + D-Ribulose5-phosphate  (cytosol)

7. D-Altronate hydro-lyase (rxn01122), EC 4.2.1.7
   D-Altronate => H2O + 2-keto-3-deoxygluconate  (cytosol)

8. 2-Dehydro-3-deoxy-D-gluconate:NAD+ 5-oxidoreductase (rxn01124), EC 1.1.1.125, 1.1.1.127
   NADH + H+ + 2,5-Diketo-3-deoxy-D-gluconate => NAD + 2-keto-3-deoxygluconate  (cytosol)

9. L-Arabinose ketol-isomerase (rxn01292), EC 5.3.1.4
   L-Arabinose <=> L-Ribulose  (cytosol)

10. ATP:L-ribulose 5-phosphotransferase (rxn01763), EC 2.7.1.16
   ATP + L-Ribulose => ADP + L-ribulose-5-phosphate  (cytosol)

11. ATP:L-rhamnulose 1-phosphotransferase (rxn01390), EC 2.7.1.5
   ATP + L-Lyxulose <=> ADP + L-Xylulose 1-phosphate  (cytosol)

12. L-Xylulose 1-phosphate lactaldehyde-lyase (rxn01308), EC 4.1.2.19
   L-Xylulose 1-phosphate => Glycerone-phosphate + Glycolaldehyde  (cytosol)

13. D-mannonate hydro-lyase (rxn03885), EC 4.2.1.8
   D-Mannonate => H2O + 2-keto-3-deoxygluconate  (cytosol)

14. beta-D-Glucuronoside glucuronosohydrolase (rxn06005), EC 3.2.1.31
   H2O + Glucuronide => Alcohol + Glucuronate  (cytosol)

15. D-Glucuronate ketol-isomerase (rxn01080), EC 5.3.1.12
   Glucuronate <=> D-Fructuronate  (cytosol)